5-phospho-alpha-D-ribose 1-diphosphate biosynthesis in Hansschlegelia zhihuaiae

Class: Metabolic intermediate biosynthesis. Proteins placed by automatic annotation (unreviewed entries).

Sub-pathway: 5-phospho-alpha-D-ribose 1-diphosphate from D-ribose 5-phosphate (route I)
Step 1 of 1: ribose-phosphate diphosphokinase (EC 2.7.6.1). Genes: prs (EK403_10140, A0A4Q0MJH3)
  D-ribose 5-phosphate + ATP = 5-phospho-alpha-D-ribose 1-diphosphate + AMP + H(+) [RHEA:15609]
